# RNA biosynthesis > RNA polymerase II-dependent transcription > transcription co-activation > SAGA complex > SPT recruitment module > assembly platform component TRA1

Organism: Malus domestica
Source: MapMan bin assignment (PLAZA 5.0)

Genes assigned to this bin (2):
- MD15G1245900
- MD02G1132600

Identifier: 15.3.4.3.3.1
Parent bin: RNA biosynthesis > RNA polymerase II-dependent transcription > transcription co-activation > SAGA complex > SPT recruitment module
